Carbon fixation pathways in prokaryotes - Desulfurococcus mucosus
KEGG pathway dmu00720
Organism: Desulfurococcus mucosus (Prokaryotes > Archaea > Thermoproteota > Desulfurococcus)
The steps and any description are KEGG's general ones. This genome's genes are matched to them by orthology.
Class: Metabolism > Energy metabolism

Carbon fixation is an important pathway for autotrophs living in various environments. Plants and cyanobacteria fix CO2 as organic compounds using solar energy mainly by the reductive pentose phosphate cycle (also called Calvin cycle, Calvin-Benson cycle, or Calvin-Benson-Bassham cycle). There are, at least, five additional carbon fixation pathways known to exist in autotrophic bacteria and archaea, which differ in reducing compounds, energy source, and oxygen sensitivity of enzymes. (i) The reductive citric acid cycle (Arnon-Buchanan cycle) is found in microaerophiles and anaerobes, such as green sulfur bacteria. In one complete turn of this cycle, four molecules of CO2 are fixed by the enzymes that are sensitive to oxygen, resulting in the production of one molecule of oxaloacetate, which is itself an intermediate of the cycle. (ii) The reductive acetyl-CoA pathway (Wood-Ljungdahl pathway) is found in strictly anaerobic bacteria and archaea (Proteobacteria, Planctomycetes, Spirochaetes, and Euryarchaeota), some of which are methane-forming. A bifunctional enzyme, carbon monoxide dehydrogenase/acetyl-CoA synthase, catalyzes the reactions from CO2 to CO and from CO2 to a methyl group, and then to generate acetyl-CoA. (iii) The 3-hydroxypropionate bicycle is found in some green non-sulphur bacteria of the family Chloroflexaceae. In one complete turn of this bicycle, three molecules of bicarbonate are converted into one molecule of pyruvate. In addition, this bicycle provides the secondary benefit of useful intermediates for biosynthesis: acetyl-CoA, glyoxylate, and succinyl-CoA. (iv) The hydroxypropionate-hydroxybutyrate cycle is found in aerobic Crenarchaeota, Acidianus, Metallosphaera, and Sulfolobales. Some of the intermediates and the carboxylation reactions are the same as in the 3-hydroxypropionate bicycle. One complete turn of this cycle generates two molecules of acetyl-CoA, one of which is reutilized in the the cycle and the other is removed for cell material biosynthesis. (v) The dicarboxylate-hydroxybutyrate cycle was named after its intermediates: succinate (a kind of dicarboxylate) and hydroxybutyrate. This cycle has been found only in Ignicoccus hospitals, a strictly anaerobic hyperthermophilic archaea. Recent genome study suggests that this cycle may exist in Desulfurococcales (to which Ignicoccus belongs) and Thermoproteales (a taxon close to the origin of archaea). The first half of the cycle, from acetyl-CoA to succinate-CoA, corresponds to the reductive citric acid cycle and the latter half of the cycle, from succinate-CoA to two molecules of acetyl-CoA, corresponds to the hydroxypropionate-hydroxybutyrate cycle.

Reactions
* Acetyl-CoA => Malonyl-CoA. ATP + Acetyl-CoA + HCO3- <=> ADP + Orthophosphate + Malonyl-CoA (R00742, EC 6.4.1.2). Catalysed by biotin carboxyl carrier protein: Desmu_0387.
* Propanoyl-CoA => (S)-Methylmalonyl-CoA. ATP + Propanoyl-CoA + HCO3- <=> ADP + Orthophosphate + (S)-Methylmalonyl-CoA (R01859, EC 6.4.1.3). Catalysed by biotin carboxyl carrier protein: Desmu_0387.
* Acetoacetyl-CoA => Acetyl-CoA. 2 Acetyl-CoA <=> CoA + Acetoacetyl-CoA (R00238, EC 2.3.1.9). Catalysed by acetyl-CoA C-acetyltransferase: Desmu_0383.
* Acetyl-CoA => Pyruvate. 2 Reduced ferredoxin + Acetyl-CoA + CO2 + 2 H+ <=> 2 Oxidized ferredoxin + Pyruvate + CoA (R01196, EC 1.2.7.1, 1.2.7.11). Catalysed by pyruvate ferredoxin oxidoreductase alpha subunit: Desmu_1191, Desmu_0331; pyruvate ferredoxin oxidoreductase beta subunit: Desmu_0332, Desmu_1192; pyruvate ferredoxin oxidoreductase delta subunit: Desmu_0330, Desmu_1190; pyruvate ferredoxin oxidoreductase gamma subunit: Desmu_0329, Desmu_1189; 2-oxoglutarate/2-oxoacid ferredoxin oxidoreductase subunit alpha: Desmu_0318; 2-oxoglutarate/2-oxoacid ferredoxin oxidoreductase subunit beta: Desmu_0319.
* Pyruvate => Phosphoenolpyruvate. ATP + Pyruvate + H2O <=> AMP + Phosphoenolpyruvate + Orthophosphate (R00199, EC 2.7.9.2). Catalysed by pyruvate, water dikinase: Desmu_0503.
* Pyruvate => Oxaloacetate. ATP + Pyruvate + HCO3- <=> ADP + Orthophosphate + Oxaloacetate (R00344, EC 6.4.1.1). Catalysed by pyruvate carboxylase subunit B: Desmu_0726.
* Succinate => Succinyl-CoA. ATP + Succinate + CoA <=> ADP + Orthophosphate + Succinyl-CoA (R00405, EC 6.2.1.5). Catalysed by succinyl-CoA synthetase alpha subunit: Desmu_1054; succinyl-CoA synthetase beta subunit: Desmu_1055.
* Succinyl-CoA => 2-Oxoglutarate. 2 Reduced ferredoxin + Succinyl-CoA + CO2 + 2 H+ <=> 2 Oxidized ferredoxin + 2-Oxoglutarate + CoA (R01197, EC 1.2.7.11, 1.2.7.3). Catalysed by 2-oxoglutarate/2-oxoacid ferredoxin oxidoreductase subunit alpha: Desmu_0318; 2-oxoglutarate/2-oxoacid ferredoxin oxidoreductase subunit beta: Desmu_0319; 2-oxoglutarate ferredoxin oxidoreductase subunit delta: Desmu_0317; 2-oxoglutarate ferredoxin oxidoreductase subunit gamma: Desmu_0320.

Compounds on the reference map, across all species
CO2; Pyruvate; Acetyl-CoA; 2-Oxoglutarate; Acetate; Oxaloacetate; Succinate; Glyoxylate; Formate; Phosphoenolpyruvate; Malonyl-CoA; Succinyl-CoA; Propanoyl-CoA; Tetrahydrofolate; Fumarate; 5,10-Methylenetetrahydrofolate; (S)-Malate; Citrate; 3-Oxopropanoate; Acetyl phosphate; Succinate semialdehyde; 10-Formyltetrahydrofolate; CO; HCO3-; Isocitrate; Acetoacetyl-CoA; cis-Aconitate; 5-Methyltetrahydrofolate; 5,10-Methenyltetrahydrofolate; (3S)-Citryl-CoA; (S)-Methylmalonyl-CoA; Crotonoyl-CoA; Propenoyl-CoA; 4-Hydroxybutanoic acid; (3S)-Citramalyl-CoA; 3-Hydroxypropanoate; (S)-3-Hydroxybutanoyl-CoA; (R)-Methylmalonyl-CoA; L-Malyl-CoA; 3-Hydroxypropionyl-CoA; L-erythro-3-Methylmalyl-CoA; 2-Methylfumaryl-CoA; 4-Hydroxybutyryl-CoA; 3-Methylfumaryl-CoA

Related pathways
* Carbon fixation by Calvin cycle
